Multi-process regulation > UPR (Unfolded Protein Response) signalling > IRE1-bZIP60 pathway
Saccharum spontaneum, MapMan bin assignment (PLAZA 5.0)

Identifier: 27.11.1
Parent bin: Multi-process regulation > UPR (Unfolded Protein Response) signalling
Child terms with annotated genes: Multi-process regulation > UPR (Unfolded Protein Response) signalling > IRE1-bZIP60 pathway > bifunctional protein kinase and ribonuclease (IRE1) (5); Multi-process regulation > UPR (Unfolded Protein Response) signalling > IRE1-bZIP60 pathway > transcription factor (bZIP60) (6); Multi-process regulation > UPR (Unfolded Protein Response) signalling > IRE1-bZIP60 pathway > regulatory mediator (SVB) (40)

Multi-process regulation > UPR (Unfolded Protein Response) signalling > IRE1-bZIP60 pathway > bifunctional protein kinase and ribonuclease (IRE1) (5):
Sspon.02G0007840-4D, Sspon.02G0007840-1T, Sspon.02G0007840-1A, Sspon.02G0007840-2B, Sspon.02G0007840-3C

Multi-process regulation > UPR (Unfolded Protein Response) signalling > IRE1-bZIP60 pathway > transcription factor (bZIP60) (6):
Sspon.04G0016030-1A, Sspon.04G0016030-1P, Sspon.04G0016030-2B, Sspon.04G0016030-2P, Sspon.04G0016030-3C, Sspon.04G0016030-4D

Multi-process regulation > UPR (Unfolded Protein Response) signalling > IRE1-bZIP60 pathway > regulatory mediator (SVB) (40):
- Sspon.01G0021730-1A
- Sspon.01G0021730-2B
- Sspon.01G0021730-3C
- Sspon.02G0021610-1A
- Sspon.02G0021610-2B
- Sspon.02G0021610-3C
- Sspon.02G0025600-1A
- Sspon.02G0025600-1P
- Sspon.02G0025620-1A
- Sspon.02G0025620-1T
- Sspon.02G0025620-2B
- Sspon.02G0025620-3C
- Sspon.02G0025620-4D
- Sspon.02G0025630-1A
- Sspon.02G0025630-2D
- Sspon.02G0028740-1A
- Sspon.02G0028740-2B
- Sspon.02G0028740-3C
- Sspon.02G0028740-4D
- Sspon.02G0033370-1B
- Sspon.02G0043250-1B
- Sspon.02G0043250-1T
- Sspon.02G0043250-2C
- Sspon.02G0052550-1C
- Sspon.02G0052550-2D
- Sspon.03G0010120-1A
- Sspon.03G0010120-3C
- Sspon.03G0010120-4D
- Sspon.05G0001950-1A
- Sspon.05G0001950-2B
- Sspon.05G0026280-1B
- Sspon.05G0026280-2C
- Sspon.05G0026280-3D
- Sspon.06G0016480-1A
- Sspon.06G0016480-2C
- Sspon.08G0009950-1A
- Sspon.08G0009950-1P
- Sspon.08G0009950-2B
- Sspon.08G0009950-3C
- Sspon.08G0009950-4D
